D-alanine biosynthesis in Paraburkholderia caballeronis

Class: Amino-acid biosynthesis. Proteins placed by automatic annotation (unreviewed entries).

Sub-pathway: D-alanine from L-alanine
Step 1 of 1: alanine racemase (EC 5.1.1.1). Genes: SAMN05192542_105420 (A0A1H7NCQ1)
  L-alanine = D-alanine [RHEA:20249]
